Organism: Salvia bowleyana
Source: MapMan bin assignment (PLAZA 5.0)

HRD1 E3 ligase complex (2):
SalBow6G4358, SalBow7G0490

Substrate extraction (4):
SalBow1G0328, SalBow8G1628, SalBow1G3920, SalBow6G0632

Substrate processing (4):
SalBow2G3164, SalBow4G0205, SalBow4G0458, SalBow6G2421

MapMan bin: Protein homeostasis > ubiquitin-proteasome system > membrane-associated protein degradation > ER-associated protein degradation (ERAD)
Identifier: 19.2.4.2
Parent bin: Protein homeostasis > ubiquitin-proteasome system > membrane-associated protein degradation
Child terms with annotated genes: Protein homeostasis > ubiquitin-proteasome system > membrane-associated protein degradation > ER-associated protein degradation (ERAD) > HRD1 E3 ubiquitin ligase complex (2); Protein homeostasis > ubiquitin-proteasome system > membrane-associated protein degradation > ER-associated protein degradation (ERAD) > substrate extraction (4); Protein homeostasis > ubiquitin-proteasome system > membrane-associated protein degradation > ER-associated protein degradation (ERAD) > substrate processing (4)
